Aoc1
Organism: Rattus norvegicus (translated from human by orthology)
Identifier: F6WEU8

Regulation collected from pathway and interaction resources:
1. Binding partners, no direction known: Dnm1 [CA1, Cui2007, Wang; PMID 11309416]; Pclo [CA1, Cui2007, Wang; PMID 12654920]